# Lipid metabolism > glycerolipid biosynthesis > phosphatidylglycerol > phosphatidylglycerophosphate phosphatase (PTPMT)

Organism: Glycine max
Source: MapMan bin assignment (PLAZA 5.0)

Genes assigned to this bin (5):
LOC100786889, LOC100787468, LOC100790413, LOC100813907, LOC100817410

Identifier: 5.2.7.4
Parent bin: Lipid metabolism > glycerolipid biosynthesis > phosphatidylglycerol
